Thiamine diphosphate biosynthesis in Hylia prasina

Class: Cofactor biosynthesis. Proteins placed by automatic annotation (unreviewed entries).

Sub-pathway: thiamine diphosphate from thiamine
Step 1 of 1. Genes: Tpk1 (HYLPRA_R02731, A0A7K5WDJ4)
  thiamine + UTP = thiamine diphosphate + UMP + H(+) [RHEA:79423]
